L-arginine biosynthesis in Afipia massiliensis

Class: Amino-acid biosynthesis. Proteins placed by automatic annotation (unreviewed entries).

Sub-pathway: N(2)-acetyl-L-ornithine from L-glutamate
Step 1 of 4: amino-acid N-acetyltransferase (EC 2.3.1.1); glutamate N-acetyltransferase (EC 2.3.1.35). Genes: argJ (YH63_008810, A0A4U6BPT5)
  L-glutamate + acetyl-CoA = N-acetyl-L-glutamate + CoA + H(+) [RHEA:24292]
  N(2)-acetyl-L-ornithine + L-glutamate = N-acetyl-L-glutamate + L-ornithine [RHEA:15349]
Step 2 of 4: acetylglutamate kinase (EC 2.7.2.8). Genes: argB (YH63_009490, A0A4U6BMQ2)
  N-acetyl-L-glutamate + ATP = N-acetyl-L-glutamyl 5-phosphate + ADP [RHEA:14629]
Step 3 of 4: N-acetyl-gamma-glutamyl-phosphate reductase (EC 1.2.1.38). Genes: argC (YH63_018000, A0A4U6BW97)
  N-acetyl-L-glutamate 5-semialdehyde + phosphate + NADP(+) = N-acetyl-L-glutamyl 5-phosphate + NADPH + H(+) [RHEA:21588]
Step 4 of 4: acetylornithine transaminase (EC 2.6.1.11). Genes: argD (YH63_005895, A0A4U6BQG8)
  N(2)-acetyl-L-ornithine + 2-oxoglutarate = N-acetyl-L-glutamate 5-semialdehyde + L-glutamate [RHEA:18049]

Sub-pathway: carbamoyl phosphate from bicarbonate
Step 1 of 1: carbamoyl-phosphate synthase (glutamine-hydrolyzing) (EC 6.3.5.5). Genes: carA (YH63_010740, A0A4U6BNE2)
  hydrogencarbonate + L-glutamine + 2 ATP + H2O = carbamoyl phosphate + L-glutamate + 2 ADP + phosphate + 2 H(+) [RHEA:18633]
  L-glutamine + H2O = L-glutamate + NH4(+) [RHEA:15889]
Step 1 of 1: carbamoyl-phosphate synthase (glutamine-hydrolyzing) (EC 6.3.5.5); carbamoyl-phosphate synthase (ammonia) (EC 6.3.4.16). Genes: carB (YH63_010715, A0A4U6BS74)
  hydrogencarbonate + L-glutamine + 2 ATP + H2O = carbamoyl phosphate + L-glutamate + 2 ADP + phosphate + 2 H(+) [RHEA:18633]
  hydrogencarbonate + NH4(+) + 2 ATP = carbamoyl phosphate + 2 ADP + phosphate + 2 H(+) [RHEA:18029]

Sub-pathway: L-arginine from L-ornithine and carbamoyl phosphate
Step 2 of 3: argininosuccinate synthase (EC 6.3.4.5). Genes: argG (YH63_006945, A0A4U6BLT3)
  L-citrulline + L-aspartate + ATP = 2-(N(omega)-L-arginino)succinate + AMP + diphosphate + H(+) [RHEA:10932]
Step 3 of 3: argininosuccinate lyase (EC 4.3.2.1). Genes: argH (YH63_003870, A0A4U6BPG0)
  2-(N(omega)-L-arginino)succinate = fumarate + L-arginine [RHEA:24020]
